DTDP-L-rhamnose biosynthesis in Pseudomonas mosselii

Class: Carbohydrate biosynthesis. Proteins placed by automatic annotation (unreviewed entries).

Member: dTDP-4-dehydrorhamnose 3,5-epimerase (EC 5.1.3.13). Genes: rfbC (FEM01_16200, A0A5R8YXI3), rfbC (FEM01_05040, A0A5R8ZCR1)
  dTDP-4-dehydro-6-deoxy-alpha-D-glucose = dTDP-4-dehydro-beta-L-rhamnose [RHEA:16969]
Member: dTDP-4-dehydrorhamnose reductase (EC 1.1.1.133). Genes: FEM01_23280 (A0A5R8YK45), rfbD (FEM01_16205, A0A5R8YXQ2), FEM01_11230 (A0A5R8Z6I1)
  dTDP-beta-L-rhamnose + NADP(+) = dTDP-4-dehydro-beta-L-rhamnose + NADPH + H(+) [RHEA:21796]
